Methionine and cysteine metabolism in Populus trichocarpa

Organism: Populus trichocarpa. PlantSEED functional roles with their genes and reactions; genes were assigned by protein similarity to curated Arabidopsis enzymes.

1-aminocyclopropane-1-carboxylate synthase (EC 4.4.1.14)
  genes: Potri.001G099400, Potri.002G113900, Potri.002G163700, Potri.003G132300, Potri.006G149600, Potri.007G007800, Potri.014G012600, Potri.018G067000
  S-Adenosyl-L-methionine <=> H+ + 5-Methylthioadenosine + 1-Aminocyclopropane-1-carboxylate
5'-methylthioadenosine nucleosidase (EC 3.2.2.16)
  genes: Potri.004G167200, Potri.009G128700
  H2O + 5-Methylthioadenosine <=> Adenine + 5-Methylthio-D-ribose
5-methylthioribose kinase (EC 2.7.1.100)
  genes: Potri.001G299700, Potri.009G094800
  ATP + 5-Methylthio-D-ribose <=> ADP + H+ + methylthioribose-1-phosphate
Methylthioribose-1-phosphate isomerase (EC 5.3.1.23)
  genes: Potri.006G219900
  methylthioribose-1-phosphate <=> methylthioribulose-1-phosphate
Methylthioribulose-1-phosphate dehydratase (EC 4.2.1.109)
  genes: Potri.001G399000
  methylthioribulose-1-phosphate => H2O + 2,3-diketo5-methylthio-1-phosphopentane
2,3-diketo-5-methylthiopentyl-1-phosphate enolase-phosphatase (EC 3.1.3.77)
  genes: Potri.001G399000
  2,3-diketo5-methylthio-1-phosphopentane <=> 2-Hydroxy-3-keto-5-methylthiopentenyl-1-phosphate
  H2O + 2-Hydroxy-3-keto-5-methylthiopentenyl-1-phosphate => Phosphate + 1,2-dihydroxy-3-keto-5-methylthiopentene
1,2-dihydroxy-3-keto-5-methylthiopentene dioxygenase (EC 1.13.11.54)
  genes: Potri.008G157400, Potri.008G157500
  O2 + 1,2-dihydroxy-3-keto-5-methylthiopentene => Formate + 2 H+ + 4-methylthio 2-oxobutyrate
Adenosylhomocysteinase (EC 3.3.1.1)
  genes: Potri.001G320500, Potri.017G059400
  H2O + S-Adenosyl-homocysteine <=> Homocysteine + Adenosine
Homocysteine S-methyltransferase (EC 2.1.1.10)
  genes: Potri.002G049800, Potri.005G213100, Potri.008G155900, Potri.010G083600, Potri.010G125200
  S-Adenosyl-L-methionine + Homocysteine <=> S-Adenosyl-homocysteine + L-Methionine + H+
  Homocysteine + S-Methyl-L-methionine <=> 2 L-Methionine + H+
S-adenosylmethionine synthetase (EC 2.5.1.6)
  genes: Potri.006G123200
  H2O + ATP + L-Methionine => Phosphate + PPi + S-Adenosyl-L-methionine
Homoserine kinase (EC 2.7.1.39)
  genes: Potri.004G207000, Potri.009G168400
  ATP + L-Homoserine <=> ADP + H+ + O-Phospho-L-homoserine
Plant cystathionine gamma-synthase (EC 2.5.1.160)
  genes: Potri.017G086500
  L-Cysteine + O-Phospho-L-homoserine => Phosphate + L-Cystathionine
Cystathionine beta-lyase (EC 4.4.1.8)
  genes: Potri.016G038200
  H2O + L-Cystathionine <=> NH3 + Pyruvate + Homocysteine
5-methyltetrahydropteroyltriglutamate--homocysteine methyltransferase (EC 2.1.1.14)
  genes: Potri.004G190900, Potri.009G152800, Potri.013G061800, Potri.019G038268
  Homocysteine + 5-Methyltetrahydropteroyltri-L-glutamate => L-Methionine + tetrahydropteroyl tri-L-glutamate
  Homocysteine + 5-Methyltetrahydrofolate => L-Methionine + Tetrahydrofolate
Methionine S-methyltransferase (EC 2.1.1.12)
  genes: Potri.004G229800
  S-Adenosyl-L-methionine + L-Methionine <=> S-Adenosyl-homocysteine + S-Methyl-L-methionine
Cysteine synthase (EC 2.5.1.47)
  genes: Potri.002G160800, Potri.005G048066, Potri.005G048132, Potri.005G048200, Potri.005G048400, Potri.005G048700, Potri.008G153300, Potri.013G035200, Potri.013G035500, Potri.014G086300
  Acetyl-CoA + L-Serine + H2S <=> CoA + Acetate + L-Cysteine
Serine acetyltransferase (EC 2.3.1.30)
  genes: Potri.001G365500, Potri.005G099700, Potri.013G109500, Potri.015G147000
  Acetyl-CoA + L-Serine + H2S <=> CoA + Acetate + L-Cysteine

Class: Amino acids

MetaCyc pathways covered: S-adenosyl-L-methionine cycle II; S-methyl-L-methionine cycle; L-methionine biosynthesis II (plants); homocysteine and cysteine interconversion